A KEGG organism pathway
Organism: Mirounga leonina (Southern elephant seal) (Eukaryotes > Animals > Mammals > Carnivora)
Derived from the reference map by orthology, which does not show that the pathway is active here.

Interactions and regulation (reference wiring, genes placed by orthology)
Key: -> activation, -| inhibition, => induced expression, =| repressed expression, --- binding, -+- dissociation, ..> indirect effect, -/- lost interaction, ... state change.
the complex of NOTCH3 + JAG1 => CCND1
APLN/APELA -> APLNR
APLN/APELA =| TGFBR1; SERPINE1
APLNR --- GNAI3 group (GNAI3, GNAI2, GNAI1, GNB1, GNB2, GNB3, GNB4, GNB5, GNG2, GNG3, GNG4, GNG5, GNG7, GNG8, GNG10, GNG11, GNG12, GNG14, GNG13, GNGT1, GNGT2, 118009573 [GNG5], 118010631 [GNG5], 118022245 [GNG10], 118001310 [GNG10], 118003372 [GNG11]); GNAQ group (GNAQ, GNB1, GNB2, GNB3, GNB4, GNB5, GNG2, GNG3, GNG4, GNG5, GNG7, GNG8, GNG10, GNG11, GNG12, GNG14, GNG13, GNGT1, GNGT2, 118009573 [GNG5], 118010631 [GNG5], 118022245 [GNG10], 118001310 [GNG10], 118003372 [GNG11]); GNA13 group (GNA13, GNB1, GNB2, GNB3, GNB4, GNB5, GNG2, GNG3, GNG4, GNG5, GNG7, GNG8, GNG10, GNG11, GNG12, GNG14, GNG13, GNGT1, GNGT2, 118009573 [GNG5], 118010631 [GNG5], 118022245 [GNG10], 118001310 [GNG10], 118003372 [GNG11])
APLNR => PIK3C3/PIK3R4 (indirect effect)
GNAI3 group -> PIK3CG/PIK3R6/PIK3R5; PRKCE
GNAI3 group -| ADCY1 group (ADCY1, ADCY2, ADCY3, ADCY4, ADCY5, ADCY6, ADCY7, ADCY8, ADCY9, ADCY10, 118001457 [ADCY10])
PRKCE -> HRAS group (HRAS, KRAS, NRAS, RRAS, RRAS2, MRAS); SLC9A1; MYLK3 group (MYLK3, MYLK2, MYLK4, MYLK)
MYLK3 group -> MYL2/MYL3/MYL4 (phosphorylation)
HRAS group -> RAF1
RAF1 -> MAP2K1/MAP2K2 (phosphorylation)
MAP2K1/MAP2K2 -> MAPK3/MAPK1 (phosphorylation)
MAPK3/MAPK1 -> RPS6KB2/RPS6KB1 (phosphorylation)
MAPK3/MAPK1 -> SLC9A1
RPS6KB2/RPS6KB1 -> RPS6 group (RPS6, 118015851 [RP-S6e], 118002114 [RP-S6e], 118017309 [RP-S6e], 118018960 [RP-S6e])
ADCY1 group -> 3',5'-Cyclic AMP
3',5'-Cyclic AMP -> PRKACA/PRKACB
PRKACA/PRKACB -> LIPE (phosphorylation)
PIK3CG/PIK3R6/PIK3R5 ..> AKT2/AKT1/AKT3 (phosphorylation)
AKT2/AKT1/AKT3 -> NOS1/NOS2/NOS3; MAPK3/MAPK1; PDE3B (phosphorylation)
AKT2/AKT1/AKT3 -> MTOR (indirect effect)
NOS1/NOS2/NOS3 -> Nitric oxide
MTOR -> RPS6KB2/RPS6KB1 (phosphorylation)
MAPK3/MAPK1 -> RPS6KB2/RPS6KB1
MAPK3/MAPK1 => EGR1; JAG1
JAG1 --- NOTCH3
EGR1 => SPP1
PDE3B -| 3',5'-Cyclic AMP
GNAQ group -> PRKAA2 group (PRKAA2, PRKAB2, PRKAB1, PRKAG1, PRKAG2, PRKAG3, 118006331 [PRKAA], 118006463 [PRKAA]); HRAS group; PLCB3 group (PLCB3, PLCB2, PLCB4, PLCB1)
PLCB3 group -> D-myo-Inositol 1,4,5-trisphosphate; Diacylglycerol
Diacylglycerol -> PRKCE
D-myo-Inositol 1,4,5-trisphosphate -> ITPR1/ITPR2/ITPR3; RYR1/RYR2/RYR3
RYR1/RYR2/RYR3 -> Calcium cation
Calcium cation -> CALM2 group (CALM2, CALM1, CALML4, CALML6, CALM3, CALML3, 118016596 [CALM], 118012486 [CALM], 118020691 [CALM], 118021903 [CALM])
CALM2 group -> MYLK3 group; NOS1/NOS2/NOS3
PRKAA2 group => PLIN1
PRKAA2 group => PPARGC1A; KLF2 (indirect effect)
PRKAA2 group =| SPHK1/SPHK2 (indirect effect)
PPARGC1A => UCP1; NRF1; 118019416 [TFAM]/118019892 [TFAM]
KLF2 => NOS1/NOS2/NOS3
SPHK1/SPHK2 -> Sphingosine 1-phosphate
PIK3C3/PIK3R4 --- BECN1/BECN2
BECN1/BECN2 -> MAP1LC3B group (MAP1LC3B, MAP1LC3A, MAP1LC3C, 118011081 [MAP1LC])
GNA13 group -> CAMK4 (indirect effect)
CAMK4 -| HDAC5/HDAC4 (phosphorylation)
HDAC5/HDAC4 =| MEF2A group (MEF2A, MEF2C, MEF2D, 118005647 [MEF2B])
MEF2A group => KLF2
TGFBR1 -> SMAD2/SMAD3
SMAD2/SMAD3 --- SMAD4
SERPINE1 -| PLAT
PLAT -| Fibrin
the complex of SMAD4 + SMAD2/SMAD3 => SPHK1/SPHK2; ACTA2; CCN2
the complex of SMAD4 + SMAD2/SMAD3 =| CDH1
AGTR1 -> SERPINE1

Genes
ADCY1 (118024512): adenylate cyclase type 1 [K08041; EC 4.6.1.1]
ADCY2 (118006264): adenylate cyclase type 2 [K08042; EC 4.6.1.1]
ADCY3 (118007652): adenylate cyclase type 3 isoform X1 [K08043; EC 4.6.1.1]
ADCY4 (118003693): adenylate cyclase type 4 isoform X1 [K08044; EC 4.6.1.1]
ADCY5 (118007016): adenylate cyclase type 5 [K08045; EC 4.6.1.1]
ADCY6 (118008901): adenylate cyclase type 6 isoform X1 [K08046; EC 4.6.1.1]
ADCY7 (118023800): adenylate cyclase type 7 isoform X1 [K08047; EC 4.6.1.1]
ADCY8 (118015219): adenylate cyclase type 8 [K08048; EC 4.6.1.1]
ADCY9 (118021775): adenylate cyclase type 9 isoform X1 [K08049; EC 4.6.1.1]
118001457: adenylate cyclase type 10-like isoform X1 [K11265; EC 4.6.1.1]
ADCY10 (118014524): adenylate cyclase type 10 [K11265; EC 4.6.1.1]
PRKACA (118005070): cAMP-dependent protein kinase catalytic subunit alpha [K04345; EC 2.7.11.11]
PRKACB (118019227): cAMP-dependent protein kinase catalytic subunit beta isoform X1 [K04345; EC 2.7.11.11]
LIPE (117998053): hormone-sensitive lipase isoform X1 [K07188; EC 3.1.1.79]
APLN (118012887): apelin [K05225]
APELA (118022183): apelin receptor early endogenous ligand [K25355]
APLNR (118015854): apelin receptor [K04174]
GNAI3 (118019030): guanine nucleotide-binding protein G(i) subunit alpha [K04630]
GNAI2 (118005775): guanine nucleotide-binding protein G(i) subunit alpha-2 [K04630]
GNAI1 (118020679): guanine nucleotide-binding protein G(i) subunit alpha-1 [K04630]
GNB1 (118020099): guanine nucleotide-binding protein G(I)/G(S)/G(T) subunit beta-1 [K04536]
GNB2 (117999428): guanine nucleotide-binding protein G(I)/G(S)/G(T) subunit beta-2 [K04537]
GNB3 (118025725): guanine nucleotide-binding protein G(I)/G(S)/G(T) subunit beta-3 isoform X1 [K07825]
GNB4 (118006633): guanine nucleotide-binding protein subunit beta-4 [K04538]
GNB5 (118003742): guanine nucleotide-binding protein subunit beta-5 [K04539]
GNG2 (118002589): guanine nucleotide-binding protein G(I)/G(S)/G(O) subunit gamma-2 [K07826]
GNG3 (118015951): guanine nucleotide-binding protein G(I)/G(S)/G(O) subunit gamma-3 [K04540]
GNG4 (118012933): guanine nucleotide-binding protein G(I)/G(S)/G(O) subunit gamma-4 [K04541]
118009573: guanine nucleotide-binding protein G(I)/G(S)/G(O) subunit gamma-5 [K04542]
GNG5 (118019223): guanine nucleotide-binding protein G(I)/G(S)/G(O) subunit gamma-5 [K04542]
118010631: guanine nucleotide-binding protein G(I)/G(S)/G(O) subunit gamma-5 [K04542]
GNG7 (118005543): guanine nucleotide-binding protein G(I)/G(S)/G(O) subunit gamma-7 [K04543]
GNG8 (117998037): guanine nucleotide-binding protein G(I)/G(S)/G(O) subunit gamma-8 [K04544]
118022245: guanine nucleotide-binding protein G(I)/G(S)/G(O) subunit gamma-10 [K04545]
118001310: guanine nucleotide-binding protein G(I)/G(S)/G(O) subunit gamma-10 [K04545]
GNG10 (118017819): guanine nucleotide-binding protein G(I)/G(S)/G(O) subunit gamma-10 [K04545]
118003372: guanine nucleotide-binding protein G(I)/G(S)/G(O) subunit gamma-11 [K04546]
GNG11 (118020767): guanine nucleotide-binding protein G(I)/G(S)/G(O) subunit gamma-11 [K04546]
GNG12 (118019289): guanine nucleotide-binding protein G(I)/G(S)/G(O) subunit gamma-12 [K04347]
GNG14 (118005796): putative guanine nucleotide-binding protein G(I)/G(S)/G(O) subunit gamma-14 [K04347]
GNG13 (118021679): guanine nucleotide-binding protein G(I)/G(S)/G(O) subunit gamma-13 [K04547]
GNGT1 (118020768): guanine nucleotide-binding protein G(T) subunit gamma-T1 [K04548]
GNGT2 (118024789): guanine nucleotide-binding protein G(I)/G(S)/G(O) subunit gamma-T2 [K04549]
GNAQ (118026266): guanine nucleotide-binding protein G(q) subunit alpha [K04634]
PLCB3 (118015997): 1-phosphatidylinositol 4,5-bisphosphate phosphodiesterase beta-3 [K05858; EC 3.1.4.11]
PLCB2 (118003092): 1-phosphatidylinositol 4,5-bisphosphate phosphodiesterase beta-2 isoform X1 [K05858; EC 3.1.4.11]
PLCB4 (118011244): 1-phosphatidylinositol 4,5-bisphosphate phosphodiesterase beta-4 isoform X1 [K05858; EC 3.1.4.11]
PLCB1 (118011247): 1-phosphatidylinositol 4,5-bisphosphate phosphodiesterase beta-1 isoform X1 [K05858; EC 3.1.4.11]
ITPR1 (118005236): inositol 1,4,5-trisphosphate receptor type 1 isoform X1 [K04958]
ITPR2 (118025560): inositol 1,4,5-trisphosphate receptor type 2 isoform X1 [K04959]
ITPR3 (118001326): inositol 1,4,5-trisphosphate receptor type 3 isoform X1 [K04960]
RYR1 (118022771): ryanodine receptor 1 [K04961]
RYR2 (118012943): ryanodine receptor 2 [K04962]
RYR3 (118003737): ryanodine receptor 3 [K04963]
CALM2 (118008161): calmodulin-2 [K02183]
118016596: calmodulin-1-like [K02183]
CALM1 (118002566): calmodulin-1 [K02183]
CALML4 (118003137): LOW QUALITY PROTEIN: calmodulin-like protein 4 [K02183]
118012486: calmodulin-like [K02183]
CALML6 (118019658): calmodulin-like protein 6 [K02183]
CALM3 (117998176): calmodulin-3 [K02183]
118020691: calmodulin-1-like [K02183]
CALML3 (118021620): calmodulin-like protein 3 [K02183]
118021903: calmodulin-like [K02183]
NOS1 (118018518): nitric oxide synthase, brain [K13240; EC 1.14.13.39]
NOS2 (118025303): nitric oxide synthase, inducible [K13241; EC 1.14.13.39]
NOS3 (118026800): nitric oxide synthase, endothelial isoform X1 [K13242; EC 1.14.13.39]
PRKCE (118008176): protein kinase C epsilon type [K18050; EC 2.7.11.13]
SLC9A1 (118019822): sodium/hydrogen exchanger 1 [K05742]
SLC8A1 (118007805): sodium/calcium exchanger 1 isoform X1 [K05849]
SLC8A3 (118002666): sodium/calcium exchanger 3 isoform X1 [K05849]
SLC8A2 (117998202): sodium/calcium exchanger 2 isoform X1 [K05849]
MYLK3 (118023826): myosin light chain kinase 3 isoform X1 [K00907; EC 2.7.11.18]
MYLK2 (118011350): myosin light chain kinase 2, skeletal/cardiac muscle [K00907; EC 2.7.11.18]
MYLK4 (118027388): myosin light chain kinase family member 4 isoform X1 [K00907; EC 2.7.11.18]
MYLK (118007012): LOW QUALITY PROTEIN: myosin light chain kinase, smooth muscle [K00907; EC 2.7.11.18]
MYL2 (118018471): myosin regulatory light chain 2, ventricular/cardiac muscle isoform isoform X1 [K10351]
MYL3 (118005172): myosin light chain 3 [K12749]
MYL4 (118027183): myosin light chain 4 [K12750]
HRAS (118016228): GTPase HRas isoform X1 [K02833]
KRAS (118025572): GTPase KRas isoform X1 [K07827]
NRAS (118000495): GTPase NRas [K07828]
RRAS (117998347): ras-related protein R-Ras [K07829]
RRAS2 (118003961): ras-related protein R-Ras2 isoform X1 [K07830]
MRAS (118004294): ras-related protein M-Ras isoform X1 [K07831]
RAF1 (118005431): RAF proto-oncogene serine/threonine-protein kinase isoform X1 [K04366; EC 2.7.11.1]
MAP2K1 (118003336): dual specificity mitogen-activated protein kinase kinase 1 isoform X1 [K04368; EC 2.7.12.2]
MAP2K2 (118004882): dual specificity mitogen-activated protein kinase kinase 2 [K04369; EC 2.7.12.2]
MAPK3 (117999637): mitogen-activated protein kinase 3 isoform X1 [K04371; EC 2.7.11.24]
MAPK1 (117999826): mitogen-activated protein kinase 1 isoform X1 [K04371; EC 2.7.11.24]
RPS6KB2 (118016129): ribosomal protein S6 kinase beta-2 isoform X1 [K04688; EC 2.7.11.1]
RPS6KB1 (118024673): ribosomal protein S6 kinase beta-1 isoform X1 [K04688; EC 2.7.11.1]
118015851: small subunit ribosomal protein S6e [K02991]
118002114: small subunit ribosomal protein S6e [K02991]
118017309: small subunit ribosomal protein S6e [K02991]
118018960: small subunit ribosomal protein S6e [K02991]
RPS6 (117999029): 40S ribosomal protein S6 [K02991]
PIK3CG (118020625): phosphatidylinositol 4,5-bisphosphate 3-kinase catalytic subunit gamma isoform isoform X1 [K21289; EC 2.7.1.153]
PIK3R6 (118000062): phosphoinositide 3-kinase regulatory subunit 6 isoform X1 [K21290]
PIK3R5 (118000064): phosphoinositide 3-kinase regulatory subunit 5 isoform X1 [K21290]
AKT2 (118022658): RAC-beta serine/threonine-protein kinase isoform X1 [K04456; EC 2.7.11.1]
AKT1 (118002024): RAC-alpha serine/threonine-protein kinase [K04456; EC 2.7.11.1]
AKT3 (118014553): RAC-gamma serine/threonine-protein kinase isoform X1 [K04456; EC 2.7.11.1]
MTOR (118020008): serine/threonine-protein kinase mTOR isoform X1 [K07203; EC 2.7.11.1]
EGR1 (118016686): early growth response protein 1 [K09203]
SPP1 (118010349): osteopontin isoform X1 [K06250]
JAG1 (118011235): protein jagged-1 [K06052]
NOTCH3 (118006072): neurogenic locus notch homolog protein 3 isoform X1 [K20995]
CCND1 (118016166): G1/S-specific cyclin-D1 [K04503]
PDE3B (118004181): cGMP-inhibited 3',5'-cyclic phosphodiesterase B isoform X1 [K13296; EC 3.1.4.17]
PIK3C3 (118004647): phosphatidylinositol 3-kinase catalytic subunit type 3 [K00914; EC 2.7.1.137]
PIK3R4 (118003487): phosphoinositide 3-kinase regulatory subunit 4 isoform X1 [K08333; EC 2.7.11.1]
BECN1 (118024937): beclin-1 isoform X1 [K08334]
BECN2 (118014586): LOW QUALITY PROTEIN: beclin-2 [K08334]
MAP1LC3B (118023484): microtubule-associated proteins 1A/1B light chain 3B [K10435]
118011081: microtubule-associated proteins 1A/1B light chain 3B-like [K10435]
MAP1LC3A (118011399): microtubule-associated proteins 1A/1B light chain 3A [K10435]
MAP1LC3C (118014550): microtubule-associated proteins 1A/1B light chain 3C [K10435]
PRKAA2 (118019366): 5'-AMP-activated protein kinase catalytic subunit alpha-2 isoform X1 [K07198; EC 2.7.11.31]
118006331: 5'-AMP-activated protein kinase catalytic subunit alpha-1 isoform X1 [K07198; EC 2.7.11.31]
118006463: 5'-AMP-activated protein kinase catalytic subunit alpha-1 isoform X1 [K07198; EC 2.7.11.31]
PRKAB2 (118000245): 5'-AMP-activated protein kinase subunit beta-2 isoform X1 [K07199]
PRKAB1 (118018532): 5'-AMP-activated protein kinase subunit beta-1 [K07199]
PRKAG1 (118008887): 5'-AMP-activated protein kinase subunit gamma-1 isoform X1 [K07200]
PRKAG2 (118026822): 5'-AMP-activated protein kinase subunit gamma-2 isoform X1 [K07200]
PRKAG3 (118012033): 5'-AMP-activated protein kinase subunit gamma-3 isoform X1 [K07200]
PLIN1 (118023050): perilipin-1 [K08768]
PPARGC1A (118010659): peroxisome proliferator-activated receptor gamma coactivator 1-alpha isoform X1 [K07202]
UCP1 (118022548): mitochondrial brown fat uncoupling protein 1 [K08769]
NRF1 (118021073): nuclear respiratory factor 1 isoform X1 [K11831]
118019416: transcription factor A, mitochondrial isoform X1 [K11830]
118019892: transcription factor A, mitochondrial isoform X1 [K11830]
KLF2 (118005239): Krueppel-like factor 2 [K17845]
SPHK1 (118024239): sphingosine kinase 1 isoform X1 [K04718; EC 2.7.1.91]
SPHK2 (117998224): sphingosine kinase 2 isoform X1 [K04718; EC 2.7.1.91]
GNA13 (118024340): guanine nucleotide-binding protein subunit alpha-13 [K04639]
CAMK4 (118017609): calcium/calmodulin-dependent protein kinase type IV [K05869; EC 2.7.11.17]
HDAC5 (118024967): histone deacetylase 5 isoform X1 [K11406; EC 3.5.1.98]
HDAC4 (118011879): histone deacetylase 4 isoform X1 [K11406; EC 3.5.1.98]
MEF2A (118023001): myocyte-specific enhancer factor 2A isoform X1 [K09260]
118005647: myocyte-specific enhancer factor 2B-like isoform X1 [K09261]
MEF2C (118016979): myocyte-specific enhancer factor 2C isoform X1 [K04454]
MEF2D (118013915): myocyte-specific enhancer factor 2D isoform X1 [K09262]
TGFBR1 (118017899): TGF-beta receptor type-1 isoform X1 [K04674; EC 2.7.11.30]
SMAD2 (118004611): mothers against decapentaplegic homolog 2 isoform X1 [K04500]
SMAD3 (118003430): mothers against decapentaplegic homolog 3 isoform X1 [K23605]
SMAD4 (118004627): mothers against decapentaplegic homolog 4 isoform X1 [K04501]
ACTA2 (118012959): actin, aortic smooth muscle [K12313]
CDH1 (118023633): cadherin-1 [K05689]
CCN2 (118000777): CCN family member 2 [K06827]
AGTR1 (118004937): type-1 angiotensin II receptor [K04166]
SERPINE1 (117999438): plasminogen activator inhibitor 1 [K03982]
PLAT (118009922): tissue-type plasminogen activator [K01343; EC 3.4.21.68]

Compounds on the reference map, across all species
Calcium cation; H+; Diacylglycerol; Fibrin; Nitric oxide; 3',5'-Cyclic AMP; D-myo-Inositol 1,4,5-trisphosphate; Sodium cation; Sphingosine 1-phosphate

This pathway is Apelin signaling pathway - Mirounga leonina (Southern elephant seal).
KEGG pathway mlx04371
Class: Environmental Information Processing > Signal transduction

Apelin is an endogenous peptide capable of binding the apelin receptor (APJ), which was originally described as an orphan G-protein-coupled receptor. Apelin and APJ are widely expressed in various tissues and organ systems. They are implicated in different key physiological processes such as angiogenesis, cardiovascular functions, cell proliferation and energy metabolism regulation. On the other hand, this ligand receptor couple is also involved in several pathologies including diabetes, obesity, cardiovascular disease and cancer.

Related pathways
MAPK signaling pathway; Calcium signaling pathway; Autophagy - animal; mTOR signaling pathway; PI3K-Akt signaling pathway; AMPK signaling pathway; Vascular smooth muscle contraction; Tight junction; Regulation of lipolysis in adipocytes
